Pathway: Virion - Lassa virus and SFTS virus - Vidua chalybeata (village indigobird)
KEGG pathway vcha03273
Organism: Vidua chalybeata (village indigobird) (Eukaryotes > Animals > Birds > Passeriformes)
Genes are placed on KEGG's reference pathway by orthology. The organism may not use every step.
Only part of this genome's gene assignments is listed here.
Class: Genetic Information Processing > Information processing in viruses

Genes:
- TFRC (128792886): transferrin receptor [K06503]
- LAMP2 (128795148): lysosomal-associated membrane protein 1/2 [K06528]
- MYH9 (128787712): myosin heavy chain 9/10/11/14 [K10352]
- MYH11 (128795979): myosin heavy chain 9/10/11/14 [K10352]
- MYH10 (128797515): myosin heavy chain 9/10/11/14 [K10352]
- PCDH20 (128784768): protocadherin delta 1 [K16498]
- PCDH7 (128787388): protocadherin delta 1 [K16498]
- PCDH11X (128795259): protocadherin delta 1 [K16498]
- PCDH1 (128795754): protocadherin delta 1 [K16498]
- PCDH9 (128802293): protocadherin delta 1 [K16498]
